# Teichoic acid biosynthesis - Planococcus faecalis
KEGG pathway pfae00552
Organism: Planococcus faecalis (Prokaryotes > Bacteria > Bacilli > Planococcus)
Genes are placed on KEGG's reference pathway by orthology. The organism may not use every step.
Class: Metabolism > Glycan biosynthesis and metabolism

Reactions
di-trans,poly-cis-Undecaprenyl diphosphate => di-trans,poly-cis-Undecaprenyl phosphate. di-trans,poly-cis-Undecaprenyl diphosphate + H2O <=> di-trans,poly-cis-Undecaprenyl phosphate + Orthophosphate (R05627, EC 3.6.1.27). Catalysed by undecaprenyl-diphosphatase: AJGP001_02100, AJGP001_04420.
UDP-N-acetyl-D-glucosamine + di-trans,poly-cis-Undecaprenyl phosphate => beta-GlcNAc-P-undecaprenol. UDP-N-acetyl-D-glucosamine + di-trans,poly-cis-Undecaprenyl phosphate <=> UDP + beta-GlcNAc-P-undecaprenol (R12808). Catalysed by lipoteichoic acid polyisoprenyl-phosphate beta-N-acetylglucosaminyltransferase: AJGP001_15055.
beta-GlcNAc-P-undecaprenol + Polyglycerolphosphate lipoteichoic acid => (DAG)1 (Glc)2 (GlcNAc)1 (Gro)2 (*)1 (P)2. n beta-GlcNAc-P-undecaprenol + Polyglycerolphosphate lipoteichoic acid <=> n di-trans,poly-cis-Undecaprenyl phosphate + G13185 (R12811). Catalysed by lipoteichoic acid glycosylation protein: AJGP001_15065.
UDP-N-acetyl-D-glucosamine + di-trans,poly-cis-Undecaprenyl phosphate => N-Acetyl-alpha-D-glucosaminyl-diphospho-ditrans,octacis-undecaprenol. UDP-N-acetyl-D-glucosamine + di-trans,poly-cis-Undecaprenyl phosphate <=> N-Acetyl-alpha-D-glucosaminyl-diphospho-ditrans,octacis-undecaprenol + UMP (R12859, EC 2.7.8.33). Catalysed by UDP-GlcNAc:undecaprenyl-phosphate/decaprenyl-phosphate GlcNAc-1-phosphate transferase: AJGP001_12645.
N-Acetyl-alpha-D-glucosaminyl-diphospho-ditrans,octacis-undecaprenol + UDP-N-acetyl-D-mannosamine => N-Acetyl-beta-D-mannosaminyl-(1->4)-N-acetyl-alpha-D-glucosaminyl-diphospho-ditrans,octacis-undecaprenol. UDP-N-acetyl-D-mannosamine + N-Acetyl-alpha-D-glucosaminyl-diphospho-ditrans,octacis-undecaprenol <=> N-Acetyl-beta-D-mannosaminyl-(1->4)-N-acetyl-alpha-D-glucosaminyl-diphospho-ditrans,octacis-undecaprenol + UDP (R06129, EC 2.4.1.187). Catalysed by N-acetylglucosaminyldiphosphoundecaprenol N-acetyl-beta-D-mannosaminyltransferase: AJGP001_13695.
CDP-glycerol + 4-O-[(2R)-1-Glycerophospho]-N-acetyl-beta-D-mannosaminyl-(1->4)-N-acetyl-alpha-D-glucosaminyl-diphospho-ditrans,octacis-undecaprenol => PolyGroP-WTA. n CDP-glycerol + 4-O-[(2R)-1-Glycerophospho]-N-acetyl-beta-D-mannosaminyl-(1->4)-N-acetyl-alpha-D-glucosaminyl-diphospho-ditrans,octacis-undecaprenol <=> n CMP + PolyGroP-WTA (R12861, EC 2.7.8.12). Catalysed by CDP-glycerol glycerophosphotransferase: AJGP001_15555.
UDP-N-acetyl-alpha-D-glucosamine => UDP-2-acetamido-4-dehydro-2,6-dideoxyglucose. UDP-N-acetyl-alpha-D-glucosamine <=> UDP-2-acetamido-4-dehydro-2,6-dideoxyglucose + H2O (R10266, EC 4.2.1.135). Catalysed by UDP-N-acetylglucosamine 4,6-dehydratase: AJGP001_13500.
Phosphatidylglycerol + Glc2-DAG => GroP-Glc2DAG. Phosphatidylglycerol + Glc2-DAG <=> 1,2-Diacyl-sn-glycerol + GroP-Glc2DAG (R12900, EC 2.7.8.20). Catalysed by lipoteichoic acid synthase: AJGP001_03975, AJGP001_04235, AJGP001_07820.
Phosphatidylglycerol + GroP-Glc2DAG => Polyglycerolphosphate lipoteichoic acid. n Phosphatidylglycerol + GroP-Glc2DAG <=> n 1,2-Diacyl-sn-glycerol + Polyglycerolphosphate lipoteichoic acid (R12901). Catalysed by lipoteichoic acid synthase: AJGP001_03975, AJGP001_04235, AJGP001_07820.
Phosphatidylglycerol + GroP-Gal-Glc-DAG => Polyglycerolphosphate lipoteichoic acid. n Phosphatidylglycerol + GroP-Gal-Glc-DAG <=> n 1,2-Diacyl-sn-glycerol + Polyglycerolphosphate lipoteichoic acid (R12813). Catalysed by lipoteichoic acid synthase: AJGP001_03975, AJGP001_04235, AJGP001_07820.

Other genes on the map
AJGP001_09150: transcriptional regulator [K01005; EC 2.7.8.-]
AJGP001_12640: transcriptional regulator [K01005; EC 2.7.8.-]
AJGP001_13525: LytR family transcriptional regulator [K01005; EC 2.7.8.-]
